Polyketide sugar unit biosynthesis - Fictibacillus enclensis
KEGG pathway fec00523
Organism: Fictibacillus enclensis (Prokaryotes > Bacteria > Bacilli > Fictibacillus)
The steps and any description are KEGG's general ones. This genome's genes are matched to them by orthology.
Class: Metabolism > Metabolism of terpenoids and polyketides

## dTDP-L-Rha biosynthesis, Glc-1P => dTDP-L-Rha (module M00793, partly present)
1) D-Glucose 1-phosphate => dTDP-glucose. dTTP + D-Glucose 1-phosphate <=> Diphosphate + dTDP-glucose (R02328, EC 2.7.7.24). Catalysed by glucose-1-phosphate thymidylyltransferase: QNH15_10115.
2) dTDP-glucose => dTDP-4-oxo-6-deoxy-D-glucose. dTDP-glucose <=> dTDP-4-oxo-6-deoxy-D-glucose + H2O (R06513, EC 4.2.1.46). Catalysed by dTDP-glucose 4,6-dehydratase: QNH15_10095.
3) dTDP-4-oxo-6-deoxy-D-glucose => dTDP-4-dehydro-beta-L-rhamnose. Reaction R06514. No gene is listed for this step.
4) dTDP-4-dehydro-beta-L-rhamnose => dTDP-L-rhamnose. dTDP-L-rhamnose + NADP+ <=> dTDP-4-dehydro-beta-L-rhamnose + NADPH + H+ (R02777, EC 1.1.1.133). Catalysed by dTDP-4-dehydrorhamnose reductase: QNH15_10030.

## Compounds on the reference map, across all species
D-Glucose 1-phosphate; dTDP-4-dehydro-beta-L-rhamnose; dTDP-glucose; dTDP-6-deoxy-beta-L-talose; dTDP-L-rhamnose; dTDP-4-amino-4,6-dideoxy-D-glucose; dTDP-D-glucuronate; dTDP-3,4-dioxo-2,6-dideoxy-D-glucose; dTDP-D-fucose; dTDP-4-dimethylamino-4,6-dideoxy-5-C-methyl-D-allose; dTDP-4-oxo-5-C-methyl-L-rhamnose; dTDP-4-amino-4,6-dideoxy-5-C-methyl-D-allose; dTDP-4-oxo-6-deoxy-D-glucose; dTDP-3-oxo-6-deoxy-D-glucose; dTDP-3-oxo-4,6-dideoxy-D-glucose; dTDP-3-amino-3,4,6-trideoxy-D-glucose; dTDP-D-desosamine; dTDP-6-deoxy-D-allose; dTDP-3-methyl-4-oxo-2,6-dideoxy-L-allose; dTDP-L-mycarose; Maltol; dTDP-L-megosamine; dTDP-L-olivose; dTDP-L-oleandrose; dTDP-4-oxo-2,6-dideoxy-D-glucose; dTDP-3-amino-3,6-dideoxy-D-glucose; dTDP-4-oxo-6-deoxy-D-allose; dTDP-4-oxo-2,6-dideoxy-L-mannose; dTDP-4-oxo-2,6-dideoxy-D-allose; dTDP-D-mycaminose; dTDP-3-amino-2,3,6-trideoxy-4-keto-D-glucose; dTDP-5-dimethyl-L-lyxose; dTDP-3-oxo-2,6-dideoxy-D-glucose; dTDP-2,6-dideoxy-D-kanosamine; dTDP-D-angolosamine; dTDP-4-oxo-2,3,6-trideoxy-D-glucose; dTDP-4-amino-2,3,4,6-tetradeoxy-D-glucose; dTDP-D-forosamine; dTDP-3-methyl-4-oxo-2,6-dideoxy-D-glucose; dTDP-3-amino-3,6-dideoxy-alpha-D-galactopyranose; dTDP-3-dimethylamino-3,6-dideoxy-alpha-D-galactopyranose; dTDP-3-dehydro-6-deoxy-alpha-D-galactopyranose; dTDP-3-acetamido-3,6-dideoxy-alpha-D-galactopyranose; dTDP-alpha-D-fucofuranose; dTDP-3-O-methyl-4-oxo-2,6-dideoxy-L-mannose; dTDP-3-N,N-dimethylamino-2,3,6-trideoxy-4-keto-D-glucose; dTDP-3-N,N-dimethylamino-4-oxo-2,3,6-trideoxy-L-allose; dTDP-4-hydroxyamino-4,6-dideoxy-alpha-D-glucose; dTDP-4-deoxy-4-thio-alpha-D-digitoxose; dTDP-3-O-methyl-beta-L-rhamnose; dTDP-4-oxo-alpha-D-xylose; dTDP-4-oxo-2-deoxy-alpha-D-pentos-2-ene; dTDP-4-oxo-2-deoxy-beta-L-xylose; dTDP-4-amino-2,4-dideoxy-beta-L-xylose; dTDP-4-methylamino-2,4-dideoxy-beta-L-xylose; dTDP-4-ethylamino-3-O-methyl-2,4-dideoxy-L-threo-pentopyranose; dTDP-3-methyl-4-oxo-alpha-D-ribopyranose; dTDP-madurosamine

## Related pathways
  Novobiocin biosynthesis; Amino sugar and nucleotide sugar metabolism; Streptomycin biosynthesis
